One subsystem of EMBL GEMs Amantichitinum ursilacus IGB 41, a genome-scale metabolic model of Amantichitinum ursilacus IGB 41: 21 reactions and 29 genes.
The model file names no subsystems; reactions are grouped by the subsystem or pathway that their identifiers have in BiGG, VMH, KEGG or MetaCyc, so a group may be only a fragment of its pathway.

reaction | equation | compartment | EC | gene rule | PMID
Alcohol dehydrogenase (ethanol, NADP) | Ethanol + NADP+ ⇌ Acetaldehyde + H+ + NADPH | cytosol | 1.1.1.1, 1.1.1.184, 1.1.1.2 | WP_053936495.1 or WP_053936921.1 or WP_053938658.1 | -
Enolase | D-Glycerate 2-phosphate ⇌ H2O + Phosphoenolpyruvate | cytosol | 4.2.1.11 | WP_053939030.1 | -
Pyruvate kinase | ADP + H+ + Phosphoenolpyruvate → ATP + Pyruvate | cytosol | 2.7.1.40 | WP_053936957.1 or WP_053937508.1 or WP_053939174.1 | -
Pyruvate dehydrogenase | CoA + NAD+ + Pyruvate → Acetyl-CoA + CO2 + NADH | cytosol | 2.3.1.12 | (WP_053935738.1 and WP_053937375.1 and WP_053937376.1) or (WP_053937375.1 and WP_053937376.1 and WP_053937748.1) | -
Phosphoenolpyruvate synthase | ATP + H2O + Pyruvate → AMP + 2 H+ + Phosphoenolpyruvate + Phosphate | cytosol | 2.7.9.2 | WP_083458835.1 | -
Hexokinase (D-glucose:ATP) | ATP + D-Glucose → ADP + D-Glucose 6-phosphate + H+ | cytosol | 2.7.1.2 | WP_053939917.1 | -
Glucose-6-phosphate isomerase | D-Glucose 6-phosphate ⇌ D-Fructose 6-phosphate | cytosol | 5.3.1.9 | WP_053937377.1 | -
Fructose 6-phosphate aldolase | D-Fructose 6-phosphate ⇌ Dihydroxyacetone + Glyceraldehyde 3-phosphate | cytosol | 4.1.2 | - | -
Fructose-bisphosphate aldolase | D-Fructose 1,6-bisphosphate ⇌ Dihydroxyacetone phosphate + Glyceraldehyde 3-phosphate | cytosol | 4.1.2.13 | WP_053938738.1 | -
Triose-phosphate isomerase | Dihydroxyacetone phosphate ⇌ Glyceraldehyde 3-phosphate | cytosol | 5.3.1.1 | WP_083458744.1 or WP_083459208.1 | -
Glyceraldehyde-3-phosphate dehydrogenase | Glyceraldehyde 3-phosphate + NAD+ + Phosphate ⇌ 3-Phospho-D-glyceroyl phosphate + H+ + NADH | cytosol | 1.2.1.59 | WP_053937383.1 | -
Phosphoglycerate kinase | 3-Phospho-D-glycerate + ATP ⇌ 3-Phospho-D-glyceroyl phosphate + ADP | cytosol | 2.7.2.3 | WP_053937515.1 or WP_083458744.1 | -
Phosphofructokinase | ATP + D-Fructose 6-phosphate → ADP + D-Fructose 1,6-bisphosphate + H+ | cytosol | 2.7.1.11 | WP_053936111.1 | -
Fructose-bisphosphatase | D-Fructose 1,6-bisphosphate + H2O → D-Fructose 6-phosphate + Phosphate | cytosol | 3.1.3.11 | WP_053938739.1 | -
Phosphoglycerate mutase | D-Glycerate 2-phosphate ⇌ 3-Phospho-D-glycerate | cytosol | 5.4.2.12 | WP_053937479.1 or WP_053938342.1 | -
1,4-alpha-glucan branching enzyme (glycogen -> bglycogen) | Glycogen → Branching glycogen | cytosol | 2.4.1.18 | WP_053937496.1 | -
Glycogen phosphorylase | Branching glycogen + Phosphate → D-Glucose 1-phosphate | cytosol | 2.4.1.1 | WP_053937500.1 | -
Glucose-1-phosphate adenylyltransferase | ATP + D-Glucose 1-phosphate + H+ → ADPglucose + Diphosphate | cytosol | 2.7.7.27 | WP_053937683.1 or WP_083458845.1 | -
Glycogen synthase (ADPGlc) | ADPglucose → ADP + Glycogen + H+ | cytosol | 2.4.1.21 | WP_053937499.1 | -
Glycogen phosphorylase | Glycogen + Phosphate → D-Glucose 1-phosphate | cytosol | - | WP_053937500.1 | -
Glycogen debranching enzyme (bglycogen -> glycogen) | Branching glycogen → Glycogen | cytosol | 2.4.1.18 | WP_053937497.1 | -

Subsystem: Glycolysis / Gluconeogenesis